# Secondary metabolism > terpenoids > carotenoid biosynthesis > xanthophylls > carotenoid hydroxylase activities

Organism: Durio zibethinus
Source: MapMan bin assignment (PLAZA 5.0)

Secondary metabolism > terpenoids > carotenoid biosynthesis > xanthophylls > carotenoid hydroxylase activities > carotenoid beta-ring hydroxylase (BCH) (4):
Duzib068G0221, Duzib068G1134, Duzib084G0918, Duzib205G0922

Secondary metabolism > terpenoids > carotenoid biosynthesis > xanthophylls > carotenoid hydroxylase activities > carotenoid beta-ring hydroxylase (LUT5) (1):
Duzib106G0985

Secondary metabolism > terpenoids > carotenoid biosynthesis > xanthophylls > carotenoid hydroxylase activities > carotenoid epsilon-ring hydroxylase (LUT1) (1):
- Duzib106G0318

Secondary metabolism > terpenoids > carotenoid biosynthesis > xanthophylls > carotenoid hydroxylase activities > carotenoid hydroxylase (1):
Duzib138G1658

Identifier: 9.1.6.2.1
Parent bin: Secondary metabolism > terpenoids > carotenoid biosynthesis > xanthophylls
Child terms with annotated genes: Secondary metabolism > terpenoids > carotenoid biosynthesis > xanthophylls > carotenoid hydroxylase activities > carotenoid beta-ring hydroxylase (BCH) (4); Secondary metabolism > terpenoids > carotenoid biosynthesis > xanthophylls > carotenoid hydroxylase activities > carotenoid beta-ring hydroxylase (LUT5) (1); Secondary metabolism > terpenoids > carotenoid biosynthesis > xanthophylls > carotenoid hydroxylase activities > carotenoid epsilon-ring hydroxylase (LUT1) (1); Secondary metabolism > terpenoids > carotenoid biosynthesis > xanthophylls > carotenoid hydroxylase activities > carotenoid hydroxylase (1)
